# Salmonella enterica subsp. enterica serovar Abaetetuba str. ATCC 35640

Carbohydrate-active enzymes of this genome, by CAZy family (locus or protein name [GenBank protein]).
Taxonomy ID: 1208611
Lineage: cellular organisms; Bacteria; Pseudomonadati; Pseudomonadota; Gammaproteobacteria; Enterobacterales; Enterobacteriaceae; Salmonella; Salmonella enterica; Salmonella enterica subsp. enterica; Salmonella enterica subsp. enterica serovar Abaetetuba
Glycoside Hydrolases (GH) in 48 proteins; GlycosylTransferases (GT) in 47 proteins; Carbohydrate Esterases (CE) in 3 proteins; Carbohydrate-Binding Modules (CBM) in 12 proteins

GH1
  CFSAN000658_05005 [AHW17849.1]
  CFSAN000658_01435 [AHW17161.1]
GH2
  CFSAN000658_01850 [AHW17243.1]
GH3
  CFSAN000658_19390 [AHW20581.1]
  CFSAN000658_14465 [AHW19645.1]
GH4
  CFSAN000658_15035 [AHW19750.1]
  CFSAN000658_07420 [AHW18293.1]
GH8
  CFSAN000658_04220 [AHW17700.1]
GH13
  CFSAN000658_04470 (MalS) [AHW17744.1]
  CFSAN000658_18380 [AHW20395.1]
  CFSAN000658_08080 [AHW18419.1]
  CFSAN000658_16295 [AHW19993.1]
GH18+CBM5
  CFSAN000658_08850 [AHW18567.1]
GH19
  CFSAN000658_17925 (fragment) [AHW20307.1]
  CFSAN000658_13515 [AHW19461.1]
GH19+CBM73
  CFSAN000658_09930 [AHW18779.1]
GH23
  CFSAN000658_00570 [AHW16995.1]
  CFSAN000658_01730 (MltC) [AHW17220.1]
  CFSAN000658_13605 [AHW19479.1]
  CFSAN000658_08680 [AHW18533.1]
  CFSAN000658_21360 [AHW20954.1]
  CFSAN000658_17555 (EmtA) [AHW20238.1]
GH23+CBM50+CBM50
  CFSAN000658_10065 (MltD) [AHW18800.1]
GH24
  CFSAN000658_04160 (fragment) [AHW17688.1]
GH31
  CFSAN000658_04880 [AHW17825.1]
  CFSAN000658_06160 [AHW18058.1]
  CFSAN000658_08965 [AHW18588.1]
GH33
  CFSAN000658_14710 [AHW19689.1]
GH37
  CFSAN000658_04150 (TreF) [AHW17686.1]
  CFSAN000658_17540 (TreA) [AHW20235.1]
GH43
  CFSAN000658_09500 [AHW18694.1]
GH73
  CFSAN000658_14310 (FlgJ) [AHW19614.1]
  CFSAN000658_04455 [AHW17742.1]
GH77
  CFSAN000658_03780 (MalQ) [AHW17612.1]
GH102
  CFSAN000658_01120 (MltA) [AHW17102.1]
GH103
  CFSAN000658_00340 [AHW16950.1]
GH105
  CFSAN000658_18135 [AHW20349.1]
GH108
  CFSAN000658_14640 [AHW19676.1]
  CFSAN000658_08840 [AHW18565.1]
GH127
  CFSAN000658_04545 [AHW17758.1]
GH186
  CFSAN000658_14150 (MdoG) [AHW19582.1]
  CFSAN000658_16625 (MdoD) [AHW20059.1]
GHnc
  CFSAN000658_14415 [AHW19635.1]
GT1
  CFSAN000658_00045 [AHW16896.1]
GT2
  CFSAN000658_12215 [AHW19209.1]
  CFSAN000658_14155 [AHW19583.1]
  CFSAN000658_04230 (BcsA) [AHW17702.1]
  CFSAN000658_19125 [AHW20530.1]
  CFSAN000658_19940 [AHW20687.1]
  CFSAN000658_12235 [AHW19213.1]
  CFSAN000658_19020 [AHW20512.1]
  CFSAN000658_04675 [AHW17784.1]
  CFSAN000658_11470 [AHW19069.1]
  CFSAN000658_19145 [AHW20534.1]
GT4
  CFSAN000658_04710 [AHW17791.1]
  CFSAN000658_19135 [AHW20532.1]
  CFSAN000658_12220 [AHW19210.1]
  CFSAN000658_19100 [AHW20525.1]
  CFSAN000658_04735 [AHW17796.1]
  CFSAN000658_19070 [AHW20519.1]
  CFSAN000658_04750 [AHW17799.1]
  CFSAN000658_19025 (fragment) [AHW21056.1]
  CFSAN000658_19035 [AHW21058.1]
GT5
  CFSAN000658_03820 (GlgA) [AHW17620.1]
GT8
  CFSAN000658_04725 [AHW17794.1]
  CFSAN000658_04730 [AHW17795.1]
  CFSAN000658_04740 [AHW17797.1]
GT9
  CFSAN000658_04695 [AHW17788.1]
  CFSAN000658_04700 [AHW17789.1]
  CFSAN000658_04755 [AHW17800.1]
GT19
  CFSAN000658_09910 (LpxB) [AHW18775.1]
GT20
  CFSAN000658_18215 [AHW20365.1]
GT26
  CFSAN000658_05770 [AHW17991.1]
GT28
  CFSAN000658_09395 (MurG) [AHW18673.1]
GT30
  CFSAN000658_04760 [AHW17801.1]
GT35
  CFSAN000658_03785 [AHW17613.1]
  CFSAN000658_03815 [AHW17619.1]
GT51
  CFSAN000658_21190 [AHW20920.1]
  CFSAN000658_09745 (MrcB) [AHW18742.1]
  CFSAN000658_03680 (MrcA) [AHW17592.1]
  CFSAN000658_02845 (MtgA) [AHW17433.1]
GT56
  CFSAN000658_05760 [AHW17989.1]
GT73
  CFSAN000658_04715 [AHW17792.1]
GT83
  CFSAN000658_19955 (ArnT) [AHW20690.1]
GT119
  CFSAN000658_09390 [AHW18672.1]
  CFSAN000658_11840 [AHW19142.1]
GT120
  CFSAN000658_05765 [AHW17990.1]
GT121
  CFSAN000658_04705 [AHW17790.1]
GT122
  CFSAN000658_19030 [AHW21057.1]
GTnc
  CFSAN000658_12240 (fragment) [AHW19214.1]
CE8
  CFSAN000658_12505 [AHW19261.1]
CE9
  CFSAN000658_12025 (NagA) [AHW19172.1]
CE11
  CFSAN000658_09425 (LpxC) [AHW18679.1]
CBM34+GH13
  CFSAN000658_10795 [AHW18939.1]
CBM48+GH13
  CFSAN000658_03835 [AHW17623.1]
  CFSAN000658_16290 [AHW19992.1]
  CFSAN000658_16300 [AHW19994.1]
  CFSAN000658_03830 [AHW17622.1]
CBM50
  CFSAN000658_01365 [AHW17147.1]
  CFSAN000658_18030 [AHW20328.1]
  CFSAN000658_00800 (NlpD) [AHW17039.1]
  CFSAN000658_00150 [AHW16917.1]